# Protein modification > glycosylation > N-linked glycosylation > dolichol-phosphate-glucose synthase (ALG5)

Organism: Petunia axillaris
Source: MapMan bin assignment (PLAZA 5.0)

Genes assigned to this bin (1):
- Peaxi162Scf00015g01117

Identifier: 18.1.1.3
Parent bin: Protein modification > glycosylation > N-linked glycosylation
